Pathway: Phenylalanine metabolism - Pyrobaculum arsenaticum
KEGG pathway pas00360
Organism: Pyrobaculum arsenaticum (Prokaryotes > Archaea > Thermoproteota > Pyrobaculum)
The steps and any description are KEGG's general ones. This genome's genes are matched to them by orthology.
Class: Metabolism > Amino acid metabolism

[Reactions]
Phenylpyruvate <=> L-Phenylalanine. L-Phenylalanine + 2-Oxoglutarate <=> Phenylpyruvate + L-Glutamate (R00694, EC 2.6.1.1, 2.6.1.9). Catalysed by aspartate aminotransferase: Pars_1904, Pars_2040; histidinol-phosphate aminotransferase: Pars_0120, Pars_0159.
